EMBL GEMs Thalassolituus oleivorans MIL 1: Threonine and Lysine Metabolism
Organism: Thalassolituus oleivorans MIL 1
12 reactions and 14 genes.
The model file names no subsystems; reactions are grouped by the subsystem or pathway that their identifiers have in BiGG, VMH, KEGG or MetaCyc, so a group may be only a fragment of its pathway.

reaction | equation | compartment | EC | gene rule | PMID
Aspartate-semialdehyde dehydrogenase | L-Aspartate 4-semialdehyde + NADP+ + Phosphate <=> 4-Phospho-L-aspartate + H+ + NADPH | cytosol | 1.2.1.11 | WP_015486688.1 | -
Aspartate kinase | L-Aspartate + ATP <=> 4-Phospho-L-aspartate + ADP | cytosol | 2.7.2.4 | WP_015485629.1 or WP_015488624.1 | -
L-allo-threonine dehydrogenase | L-Allo-threonine + NADP+ <=> L-2-Amino-3-oxobutanoate + H+ + NADPH | cytosol | 1.1.1.381 | WP_015487102.1 or WP_015487163.1 | -
Dihydrodipicolinate synthase | L-Aspartate 4-semialdehyde + Pyruvate => 2,3-Dihydrodipicolinate + H+ + 2 H2O | cytosol | - | WP_015487257.1 | -
Dihydrodipicolinate reductase (NADPH) | 2,3-Dihydrodipicolinate + H+ + NADPH => NADP+ + 2,3,4,5-Tetrahydrodipicolinate | cytosol | 1.3.1.26 | WP_015487849.1 | -
Tetrahydrodipicolinate succinylase | H2O + Succinyl-CoA + 2,3,4,5-Tetrahydrodipicolinate => CoA + N-Succinyl-2-L-amino-6-oxoheptanedioate | cytosol | 2.3.1.117 | WP_015487479.1 | -
Succinyldiaminopimelate transaminase | 2-Oxoglutarate + N-Succinyl-LL-2,6-diaminoheptanedioate <=> L-Glutamate + N-Succinyl-2-L-amino-6-oxoheptanedioate | cytosol | 2.6.1.17 | WP_015488360.1 | -
Homoserine kinase | ATP + L-Homoserine => ADP + H+ + O-Phospho-L-homoserine | cytosol | 2.7.1.39 | WP_015485279.1 | -
Threonine synthase | H2O + O-Phospho-L-homoserine => Phosphate + L-Threonine | cytosol | 4.2.3.1 | WP_041588708.1 | -
Succinyl-diaminopimelate desuccinylase | H2O + N-Succinyl-LL-2,6-diaminoheptanedioate => LL-2,6-Diaminoheptanedioate + Succinate | cytosol | 3.5.1.18 | WP_015486505.1 | -
Diaminopimelate epimerase | LL-2,6-Diaminoheptanedioate <=> Meso-2,6-Diaminoheptanedioate | cytosol | 5.1.1.7 | WP_015485449.1 | -
Diaminopimelate decarboxylase | Meso-2,6-Diaminoheptanedioate + H+ => CO2 + L-Lysine | cytosol | 4.1.1.20 | WP_015485450.1 | -